A KEGG organism pathway
Organism: Trichophyton benhamiae (Eukaryotes > Fungi > Ascomycetes > Eurotiomycetes)
Projected from a reference pathway through KEGG orthologs, so not all of it need apply to this organism.

Genes
- ARB_07803: hypothetical protein [K11654; EC 5.6.2.-]
- ARB_03173: CBF/NF-Y family transcription factor, putative [K02326; EC 2.7.7.7]
- ARB_06878: hypothetical protein [K10752]
- ARB_07801: hypothetical protein [K11643; EC 5.6.2.-]
- ARB_00299: hypothetical protein [K06067; EC 3.5.1.98]
- ARB_03277: hypothetical protein [K11648]
- ARB_04740: hypothetical protein [K11649]
- ARB_05417: hypothetical protein [K11650]
- ARB_04072: hypothetical protein [K11665; EC 5.6.2.-]
- ARB_05958: hypothetical protein [K11667]
- ARB_02559: ubiquitin C-terminal hydrolase 37 [K05610; EC 3.4.19.12]
- ARB_02115: hypothetical protein [K05610; EC 3.4.19.12]
- ARB_02268: hypothetical protein [K04499; EC 5.6.2.4]
- ARB_07031: hypothetical protein [K11338; EC 5.6.2.3]
- ARB_05957: hypothetical protein [K11672]
- ARB_05773: hypothetical protein [K11673]
- ARB_01077: INO80 chromatin remodeling complex (Ies1), putative [K11675]
- ARB_04842: hypothetical protein [K11676]
- ARB_04399: hypothetical protein [K03140]
- ARB_05818: hypothetical protein [K11400]
- ARB_04640: hypothetical protein [K11661; EC 5.6.2.-]
- ARB_01572: hypothetical protein [K11324]
- ARB_04306: hypothetical protein [K11341]
- ARB_03867: signal transducer, putative [K11664]
- ARB_00835: hypothetical protein [K11251]
- ARB_02551: hypothetical protein [K11251]
- ARB_03704: hypothetical protein [K11662]
- ARB_06950: phosphatidylinositol kinase (predicted) [K08874]
- ARB_06951: hypothetical protein [K08874]
- ARB_02261: hypothetical protein [K11339]
- ARB_06699: hypothetical protein [K11343]
- ARB_04151: hypothetical protein [K11322]
- ARB_00521: hypothetical protein [K11344]
- ARB_03883: hypothetical protein [K11304; EC 2.3.1.48]

Name of this pathway: ATP-dependent chromatin remodeling - Trichophyton benhamiae
KEGG pathway abe03082
Class: Genetic Information Processing > Chromosome
